Organism: Ophiocordyceps polyrhachis-furcata BCC 54312. Proteins placed by automatic annotation (unreviewed entries).

Other members. Genes: L249_2784 (A0A367LQ20), L249_1965 (A0A367LR73)

Pathway: glycerol degradation via glycerol kinase pathway (polyol metabolism) in Ophiocordyceps polyrhachis-furcata BCC 54312.
